# Acylcarnitine 15-(3,4-dimethyl-5-pentylfuran-2-yl)pentadecanoylcarnitine (SMP0123506, PW124962)

Organism: Homo sapiens
Category: Metabolite Pathway / Metabolic

## Description
15-(3,4-dimethyl-5-pentylfuran-2-yl)pentadecanoylcarnitine is an acylcarnitine. The general role of acylcarnitines is to transport acyl-groups, organic acids and fatty acids, from the cytoplasm into the mitochondria so that they can be broken down to produce energy. As part of this process, 15-(3,4-dimethyl-5-pentylfuran-2-yl)pentadecanoic acid is first transported into the cell via the long-chain fatty acid transport protein 1 (FATP1). Once inside the cell it undergoes a reaction to form an acyl-CoA derivative called 15-(3,4-dimethyl-5-pentylfuran-2-yl)pentadecanoyl-CoA. This reaction is facilitated by the long-chain fatty-acid CoA ligase 1 protein, which adds a CoA moiety to appropriate acyl groups. Many acyl-CoA groups will then further react with other zwitterionic compounds such as carnitine (to form acylcarnitines) and amino acids (to form acyl amides). The carnitine needed to form acylcarnitines inside the cell is transported into the cell by the organic cation/carnitine transporter 2. In forming an acylcarnitine derivative, 15-(3,4-dimethyl-5-pentylfuran-2-yl)pentadecanoyl-CoA reacts with L-carnitine to form 15-(3,4-dimethyl-5-pentylfuran-2-yl)pentadecanoylcarnitine. This reaction is catalyzed by carnitine O-palmitoyltransferase. This enzyme resides in the mitochondrial outer membrane. While this reaction takes place, the 15-(3,4-dimethyl-5-pentylfuran-2-yl)pentadecanoylcarnitine is moved into the mitochondrial intermembrane space. Following the reaction, the newly synthesized acylcarnitine is transported into the mitochondrial matrix by a mitochondrial carnitine/acylcarnitine carrier protein found in the mitochondrial inner membrane. Once in the matrix, 15-(3,4-dimethyl-5-pentylfuran-2-yl)pentadecanoylcarnitine can react with the carnitine O-palmitoyltransferase 2 enzyme found in the mitochondrial inner membrane to once again form 15-(3,4-dimethyl-5-pentylfuran-2-yl)pentadecanoyl-CoA and L-carnitine. 15-(3,4-dimethyl-5-pentylfuran-2-yl)pentadecanoyl-CoA then enters into the mitochondrial beta-oxidation pathway to form aceytl-CoA. Acetyl-CoA can go on to enter the TCA cycle, or it can react with L-carnitine to form L-acetylcarnitine in a reaction catalyzed by Carnitine O-acetyltransferase. This reaction can occur in both directions, and L-acetylcarnitine and CoA can react to form acetyl-CoA and L-carnitine in certain circumstances. Finally, acetyl-CoA in the cytosol can be catalyzed by acetyl-CoA carboxylase 1 to form malonyl-CoA, which inhibits the action of carnitine O-palmitoyltransferase 1, thereby preventing 15-(3,4-dimethyl-5-pentylfuran-2-yl)pentadecanoylcarnitine from forming and thereby preventing it from being transported into the mitochondria.

## Proteins
Carnitine O-palmitoyltransferase 1, liver isoform (CPT1A, P50416); Long-chain fatty acid transport protein 1 (SLC27A1, Q6PCB7); Mitochondrial carnitine/acylcarnitine carrier protein (SLC25A20, O43772); Long-chain-fatty-acid--CoA ligase 1 (ACSL1, P33121); Acetyl-CoA carboxylase 1 (ACACA, Q13085); Malonyl-CoA decarboxylase, mitochondrial (MLYCD, O95822); Carnitine O-palmitoyltransferase 2, mitochondrial (CPT2, P23786); Carnitine O-acetyltransferase (CRAT, P43155); Transporter

## Genes in the diagram
SLC22A5

## Compounds and other labels in the diagram
15-(3,4-dimethyl-5-pentylfuran-2-yl)pentadecanoic acid; Acetyl-CoA; Adenosine monophosphate; Adenosine triphosphate; Biotin; Carbon dioxide; Coenzyme A; Fatty Acids; L-Acetylcarnitine; L-Carnitine; Magnesium; Malonyl-CoA; Manganese; Pyrophosphate

## Reactions among these elements
1. Malonyl-CoA => Acetyl-CoA + Carbon dioxide; enzyme: Malonyl-CoA decarboxylase, mitochondrial (MLYCD)
2. Acetyl-CoA + L-Carnitine <=> L-Acetylcarnitine + Coenzyme A; enzyme: Carnitine O-acetyltransferase (CRAT)
3. L-Acetylcarnitine + L-Carnitine => Acetyl-CoA + Coenzyme A; enzyme: Carnitine O-acetyltransferase (CRAT)
4. Acetyl-CoA => Malonyl-CoA; enzyme: Acetyl-CoA carboxylase 1 (ACACA)

## References
PMID 1607358, PMID 8584017, PMID 14702039, PMID 12189492, PMID 7892212